# Pentose and glucuronate interconversions - Acidisarcina polymorpha
KEGG pathway abas00040
Organism: Acidisarcina polymorpha (Prokaryotes > Bacteria > Acidobacteriota > Acidisarcina)
Genes are placed on KEGG's reference pathway by orthology. The organism may not use every step.
Class: Metabolism > Carbohydrate metabolism

[Reactions]
- UDP-glucose <=> UDP-glucuronate. UDP-glucose + H2O + 2 NAD+ <=> UDP-glucuronate + 2 NADH + 2 H+ (R00286, EC 1.1.1.22). Catalysed by UDPglucose 6-dehydrogenase: ACPOL_4145.
- beta-D-Glucuronoside => D-Glucuronate. H2O + beta-D-Glucuronoside <=> D-Glucuronate + Alcohol (R01478, EC 3.2.1.31). Catalysed by beta-glucuronidase: ACPOL_2009.
- Xylitol <=> D-Xylulose. Xylitol + NAD+ <=> D-Xylulose + NADH + H+ (R01896, EC 1.1.1.14). Catalysed by L-iditol 2-dehydrogenase: ACPOL_1265, ACPOL_1266, ACPOL_4029.
- D-Xylulose <=> D-Xylulose 5-phosphate. ATP + D-Xylulose <=> ADP + D-Xylulose 5-phosphate (R01639, EC 2.7.1.17). Catalysed by xylulokinase: ACPOL_1141.
- Pectate => Digalacturonate. Pectate + H2O <=> Digalacturonate + Pectate (R02360, EC 3.2.1.15). Catalysed by polygalacturonase: ACPOL_6834.
- D-Glucose 1-phosphate => UDP-glucose. UTP + D-Glucose 1-phosphate <=> Diphosphate + UDP-glucose (R00289, EC 2.7.7.9). Catalysed by UTP--glucose-1-phosphate uridylyltransferase: ACPOL_1455.
- D-Glucuronate <=> D-Fructuronate (R01482, EC 5.3.1.12). Catalysed by glucuronate isomerase: ACPOL_5199.
- D-Mannonate <=> 2-Dehydro-3-deoxy-D-gluconate. D-Mannonate <=> 2-Dehydro-3-deoxy-D-gluconate + H2O (R05606, EC 4.2.1.8). Catalysed by mannonate dehydratase: ACPOL_3238.
- D-Galacturonate <=> D-Tagaturonate (R01983, EC 5.3.1.12). Catalysed by glucuronate isomerase: ACPOL_5199.
- L-Xylulose <=> L-Xylulose 1-phosphate. ATP + L-Xylulose <=> ADP + L-Xylulose 1-phosphate (R01902, EC 2.7.1.5). Catalysed by rhamnulokinase: ACPOL_5168.
- L-Xylulose <=> L-Lyxose (R01906, EC 5.3.1.-). Catalysed by L-rhamnose isomerase / sugar isomerase: ACPOL_5792.
- D-Xylose => D-Xylonolactone. D-Xylose + NAD+ <=> D-Xylonolactone + NADH + H+ (R01429, EC 1.1.1.175). Catalysed by D-xylose 1-dehydrogenase: ACPOL_3855.
- 2,5-Dioxopentanoate => 2-Oxoglutarate. 2,5-Dioxopentanoate + NAD+ + H2O <=> 2-Oxoglutarate + NADH + H+ (R11768, EC 1.2.1.-). Catalysed by alpha-ketoglutaric semialdehyde dehydrogenase: ACPOL_1483.
- Xylitol => D-Xylose. Xylitol + Oxygen <=> D-Xylose + Hydrogen peroxide (R07152, EC 1.1.3.41). Catalysed by alditol oxidase: ACPOL_5628.
- Pectate => D-Galacturonate. Pectate + H2O <=> D-Galacturonate + Pectate (R01982, EC 3.2.1.15). Catalysed by polygalacturonase: ACPOL_6834.
- 4-(4-Deoxy-alpha-D-gluc-4-enuronosyl)-D-galacturonate => 5-Dehydro-4-deoxy-D-glucuronate. 4-(4-Deoxy-alpha-D-gluc-4-enuronosyl)-D-galacturonate <=> 2 5-Dehydro-4-deoxy-D-glucuronate (R04382, EC 4.2.2.6). Catalysed by oligogalacturonide lyase: ACPOL_0374.
- Digalacturonate => 4-Deoxy-L-threo-hex-4-enopyranuronate. Digalacturonate <=> 4-Deoxy-L-threo-hex-4-enopyranuronate + D-Galacturonate (R13198, EC 4.2.2.6). Catalysed by oligogalacturonide lyase: ACPOL_0374.
- 4-Deoxy-L-threo-hex-4-enopyranuronate <=> 5-Dehydro-4-deoxy-D-glucuronate (R13196, EC 4.2.99.25). Catalysed by unsaturated pyranuronate lyase: ACPOL_1799.
- D-Tagaturonate <=> D-Fructuronate (R11624, EC 5.1.2.7). Catalysed by tagaturonate epimerase: ACPOL_7183, ACPOL_2240.
- D-Ribulose 5-phosphate <=> D-Xylulose 5-phosphate (R01529, EC 5.1.3.1). Catalysed by ribulose-phosphate 3-epimerase: ACPOL_6088.
- D-Ribulose <=> D-Ribulose 5-phosphate. ATP + D-Ribulose <=> ADP + D-Ribulose 5-phosphate (R01526, EC 2.7.1.16). Catalysed by L-ribulokinase: ACPOL_0004.
- L-Arabinose <=> L-Ribulose (R01761, EC 5.3.1.4). Catalysed by L-arabinose isomerase: ACPOL_5699, ACPOL_0905.
- L-Ribulose <=> L-Ribulose 5-phosphate. ATP + L-Ribulose <=> ADP + L-Ribulose 5-phosphate (R02439, EC 2.7.1.16). Catalysed by L-ribulokinase: ACPOL_0004.
- L-Ribulose 5-phosphate <=> L-Xylulose 5-phosphate (R03244, EC 5.1.3.22). Catalysed by L-ribulose-5-phosphate 3-epimerase: ACPOL_2201, ACPOL_3225.
- L-Ribulose 5-phosphate <=> D-Xylulose 5-phosphate (R05850, EC 5.1.3.4). Catalysed by L-ribulose-5-phosphate 4-epimerase: ACPOL_2412.
